A KEGG organism pathway
Organism: Kocuria rosea (Prokaryotes > Bacteria > Actinomycetota > Kocuria)
Derived from the reference map by orthology, which does not show that the pathway is active here.

Reactions
- epsilon-Caprolactone => 6-Hydroxyhexanoic acid. epsilon-Caprolactone + H2O <=> 6-Hydroxyhexanoic acid (R03751, EC 3.1.1.83). Catalysed by epsilon-lactone hydrolase: EQG70_17605.
- 5-Carboxy-2-pentenoyl-CoA => (3S)-3-Hydroxyadipyl-CoA. 5-Carboxy-2-pentenoyl-CoA + H2O <=> (3S)-3-Hydroxyadipyl-CoA (R06942, EC 4.2.1.17). Catalysed by enoyl-CoA hydratase: EQG70_03125.

This pathway is Caprolactam degradation - Kocuria rosea.
KEGG pathway krs00930
Class: Metabolism > Xenobiotics biodegradation and metabolism
